A KEGG organism pathway
Organism: Maribacter litopenaei (Prokaryotes > Bacteria > Bacteroidota > Maribacter)
Projected from a reference pathway through KEGG orthologs, so not all of it need apply to this organism.
Only part of this genome's gene assignments is listed here.

Reactions
  L-Lysine <=> D-Lysine (R00460, EC 5.1.1.10). Catalysed by amino-acid racemase: NYZ99_09040.
  Enzyme N6-(dihydrolipoyl)lysine => Enzyme N6-(lipoyl)lysine. Enzyme N6-(dihydrolipoyl)lysine + NAD+ <=> Enzyme N6-(lipoyl)lysine + NADH + H+ (R07618, EC 1.8.1.4). Catalysed by dihydrolipoyl dehydrogenase: lpdA (NYZ99_07970), lpdA (NYZ99_12895).
  D-Lysine <=> 6-Amino-2-oxohexanoate. D-Lysine + 2-Oxo acid <=> 6-Amino-2-oxohexanoate + D-Amino acid (R02851, EC 2.6.1.21). Catalysed by D-alanine transaminase: NYZ99_10190.

The pathway described above: Lysine degradation - Maribacter litopenaei
KEGG pathway mlio00310
Class: Metabolism > Amino acid metabolism
